A KEGG organism pathway
Organism: Phormidium sp. PBR-2020 (Prokaryotes > Bacteria > Cyanobacteriota > Phormidium)
Genes are placed on KEGG's reference pathway by orthology. The organism may not use every step.

[Genes]
* htpG (JWS08_13220): molecular chaperone HtpG [K04079]
* JWS08_13425: Hsp20/alpha crystallin family protein [K13993]

The pathway described above: Protein processing in endoplasmic reticulum - Phormidium sp. PBR-2020
KEGG pathway phor04141
Class: Genetic Information Processing > Folding, sorting and degradation

The endoplasmic reticulum (ER) is a subcellular organelle where proteins are folded with the help of lumenal chaperones. Newly synthesized peptides enter the ER via the sec61 pore and are glycosylated. Correctly folded proteins are packaged into transport vesicles that shuttle them to the Golgi complex. Misfolded proteins are retained within the ER lumen in complex with molecular chaperones. Proteins that are terminally misfolded bind to BiP and are directed toward degradation through the proteasome in a process called ER-associated degradation (ERAD). Accumulation of misfolded proteins in the ER causes ER stress and activates a signaling pathway called the unfolded protein response (UPR). In certain severe situations, however, the protective mechanisms activated by the UPR are not sufficient to restore normal ER function and cells die by apoptosis.
